Organism: Marinobacterium lutimaris. Proteins placed by automatic annotation (unreviewed entries).

Sub-pathway: S-methyl-5-thio-alpha-D-ribose 1-phosphate from S-methyl-5'-thioadenosine (hydrolase route)
Step 1 of 2: adenosylhomocysteine nucleosidase (EC 3.2.2.9); methylthioadenosine nucleosidase (EC 3.2.2.16). Genes: mtnN (SAMN05444390_101890, A0A1H5VYR0)
  S-methyl-5'-thioadenosine + H2O = 5-(methylsulfanyl)-D-ribose + adenine [RHEA:13617]
  S-adenosyl-L-homocysteine + H2O = S-(5-deoxy-D-ribos-5-yl)-L-homocysteine + adenine [RHEA:17805]
  5'-deoxyadenosine + H2O = 5-deoxy-D-ribose + adenine [RHEA:29859]

Pathway: L-methionine biosynthesis via salvage pathway (amino-acid biosynthesis) in Marinobacterium lutimaris.
